3-deoxy-D-manno-octulosonate biosynthesis in Pustulibacterium marinum

Class: Carbohydrate biosynthesis. Proteins placed by automatic annotation (unreviewed entries).

Sub-pathway: 3-deoxy-D-manno-octulosonate from D-ribulose 5-phosphate
Step 2 of 3: 3-deoxy-8-phosphooctulonate synthase (EC 2.5.1.55). Genes: SAMN05216480_11144 (A0A1I7HV15)
  D-arabinose 5-phosphate + phosphoenolpyruvate + H2O = 3-deoxy-alpha-D-manno-2-octulosonate-8-phosphate + phosphate [RHEA:14053]
